Organism: Solanum lycopersicum
Source: PlantRegMap
Method: promoter motif matches that lie in conserved elements or pass the FunTFBS conservation filter

Targets with a functional binding site (FunTFBS) (10):
Solyc03g046590.2, Solyc03g119590.1, Solyc04g071030.1, Solyc06g054630.1, Solyc06g072530.2, Solyc06g072540.1, Solyc08g016540.1, Solyc08g062730.1, Solyc11g027640.1, Solyc11g027660.1

Targets with a motif in a conserved element (53):
GDI1, Solyc00g052530.2, Solyc01g005180.1, Solyc01g007700.2, Solyc01g007720.2, Solyc01g058720.2, Solyc01g068110.2, Solyc01g107430.2, Solyc02g079650.2, Solyc02g084520.2, Solyc03g043600.1, Solyc03g058220.1, Solyc03g058430.1, Solyc03g118440.1, Solyc03g121460.1, Solyc03g122050.1, Solyc04g025440.2, Solyc04g051690.2, Solyc04g056320.1, Solyc04g079690.2, Solyc06g036040.1, Solyc06g071720.1, Solyc06g082650.2, Solyc06g082670.2, Solyc07g005980.1,
Solyc07g042920.1, Solyc07g044880.2, Solyc07g055840.2, Solyc07g061910.1, Solyc07g062590.2, Solyc07g066190.1, Solyc08g065210.1, Solyc08g066570.1, Solyc09g005650.1, Solyc09g055670.1, Solyc09g076010.2, Solyc10g006550.1, Solyc10g024290.1, Solyc10g077030.1, Solyc10g081130.1, Solyc11g005700.1, Solyc11g028200.1, Solyc11g044630.1, Solyc11g044650.1, Solyc11g056250.1, Solyc11g056360.1, Solyc11g056370.1, Solyc11g066990.1, Solyc11g072850.1, Solyc12g038490.1,
Solyc12g049610.1, Solyc12g099900.1, TBG5

Regulon: TGA5 targets
Transcription factor gene: Solyc11g064950.1
Product: transcription factor TGA5
